Pathway: Purine metabolism - Rickettsia amblyommatis Ac37
KEGG pathway rab00230
Organism: Rickettsia amblyommatis Ac37 (Prokaryotes > Bacteria > Alphaproteobacteria > Rickettsia)
Derived from the reference map by orthology, which does not show that the pathway is active here.
Class: Metabolism > Nucleotide metabolism

## Deoxyribonucleotide biosynthesis, ADP/GDP/CDP/UDP => dATP/dGTP/dCTP/dUTP (module M00053, complete in this genome)
(1) ADP => dADP. dADP + Thioredoxin disulfide + H2O <=> Thioredoxin + ADP (R02017, EC 1.17.4.1). Catalysed by ribonucleoside-diphosphate reductase alpha chain: AL573_03825; ribonucleoside-diphosphate reductase beta chain: AL573_03840.
(2) dADP <=> dATP. ATP + dADP <=> ADP + dATP (R01137, EC 2.7.4.6). Catalysed by nucleoside-diphosphate kinase: ndk (AL573_00925).
(3) New starting compound: GDP => dGDP. dGDP + Thioredoxin disulfide + H2O <=> GDP + Thioredoxin (R02019, EC 1.17.4.1). Catalysed by ribonucleoside-diphosphate reductase alpha chain: AL573_03825; ribonucleoside-diphosphate reductase beta chain: AL573_03840.
(4) dGDP <=> dGTP. ATP + dGDP <=> ADP + dGTP (R01857, EC 2.7.4.6). Catalysed by nucleoside-diphosphate kinase: ndk.
(5) New starting compound: CDP => dCDP. dCDP + Thioredoxin disulfide + H2O <=> Thioredoxin + CDP (R02024, EC 1.17.4.1). Catalysed by ribonucleoside-diphosphate reductase alpha chain: AL573_03825; ribonucleoside-diphosphate reductase beta chain: AL573_03840.
(6) dCDP => dCTP. ATP + dCDP <=> ADP + dCTP (R02326, EC 2.7.4.6). Catalysed by nucleoside-diphosphate kinase: ndk.
(7) New starting compound: UDP => dUDP. dUDP + Thioredoxin disulfide + H2O <=> Thioredoxin + UDP (R02018, EC 1.17.4.1). Catalysed by ribonucleoside-diphosphate reductase alpha chain: AL573_03825; ribonucleoside-diphosphate reductase beta chain: AL573_03840.
(8) dUDP => dUTP. ATP + dUDP <=> ADP + dUTP (R02331, EC 2.7.4.6). Catalysed by nucleoside-diphosphate kinase: ndk.

## Adenine ribonucleotide biosynthesis, IMP => ADP,ATP (module M00049, partly present)
(1) IMP => N6-(1,2-Dicarboxyethyl)-AMP. Reaction R01135. No gene is listed for this step.
(2) N6-(1,2-Dicarboxyethyl)-AMP => AMP. Reaction R01083. No gene is listed for this step.
(3) AMP <=> ADP. ATP + AMP <=> 2 ADP (R00127, EC 2.7.4.3). Catalysed by adenylate kinase: AL573_05885.
(4) ADP <=> ATP. ATP + NDP <=> ADP + Nucleoside triphosphate (R00331, EC 2.7.4.6). Catalysed by nucleoside-diphosphate kinase: ndk.

## Guanine ribonucleotide biosynthesis, IMP => GDP,GTP (module M00050, partly present)
(1) IMP => Xanthosine 5'-phosphate. Reaction R01130. No gene is listed for this step.
(2) Xanthosine 5'-phosphate => GMP. Reaction R01230 or R01231. No gene is listed for this step.
(3) GMP <=> GDP. ATP + GMP <=> ADP + GDP (R00332, EC 2.7.4.8). Catalysed by guanylate kinase: AL573_06855.
(4) GDP <=> GTP. ATP + GDP <=> ADP + GTP (R00330, EC 2.7.4.6). Catalysed by nucleoside-diphosphate kinase: ndk.

## Further reactions
- 1-(5-Phospho-D-ribosyl)-5-amino-4-imidazolecarboxylate <=> 1-(5'-Phosphoribosyl)-5-amino-4-(N-succinocarboxamide)-imidazole. ATP + 1-(5-Phospho-D-ribosyl)-5-amino-4-imidazolecarboxylate + L-Aspartate <=> ADP + Orthophosphate + 1-(5'-Phosphoribosyl)-5-amino-4-(N-succinocarboxamide)-imidazole (R04591, EC 6.3.2.6). Catalysed by phosphoribosylaminoimidazole-succinocarboxamide synthase: AL573_02000.
- Adenosine => Inosine. Adenosine + H2O <=> Inosine + Ammonia (R01560, EC 3.5.4.4). Catalysed by purine-nucleoside/S-methyl-5'-thioadenosine phosphorylase / adenosine deaminase: AL573_03930.
- Inosine <=> Hypoxanthine. Inosine + Orthophosphate <=> Hypoxanthine + alpha-D-Ribose 1-phosphate (R01863, EC 2.4.2.1). Catalysed by purine-nucleoside/S-methyl-5'-thioadenosine phosphorylase / adenosine deaminase: AL573_03930.
- Guanosine <=> Guanine. Guanosine + Orthophosphate <=> Guanine + alpha-D-Ribose 1-phosphate (R02147, EC 2.4.2.1). Catalysed by purine-nucleoside/S-methyl-5'-thioadenosine phosphorylase / adenosine deaminase: AL573_03930.
- D-Ribose 5-phosphate => 5-Phospho-alpha-D-ribose 1-diphosphate. ATP + D-Ribose 5-phosphate <=> AMP + 5-Phospho-alpha-D-ribose 1-diphosphate (R01049, EC 2.7.6.1). Catalysed by ribose-phosphate pyrophosphokinase: AL573_01105.
- dAMP <=> dADP. ATP + dAMP <=> ADP + dADP (R01547, EC 2.7.4.3). Catalysed by adenylate kinase: AL573_05885.
- Adenosine <=> Adenine. Adenosine + Orthophosphate <=> Adenine + alpha-D-Ribose 1-phosphate (R01561, EC 2.4.2.1). Catalysed by purine-nucleoside/S-methyl-5'-thioadenosine phosphorylase / adenosine deaminase: AL573_03930.
- dGMP <=> dGDP. ATP + dGMP <=> ADP + dGDP (R02090, EC 2.7.4.8). Catalysed by guanylate kinase: AL573_06855.
- dZMP => dZDP. dZMP + ATP <=> dZDP + ADP (R12852, EC 2.7.4.8). Catalysed by guanylate kinase: AL573_06855.
- dZDP => dZTP. dZDP + ATP <=> dZTP + ADP (R12853, EC 2.7.4.6). Catalysed by nucleoside-diphosphate kinase: ndk.
- dGTP => Deoxyguanosine. dGTP + H2O <=> Deoxyguanosine + Triphosphate (R01856, EC 3.1.5.1). Catalysed by dGTPase: AL573_00985.
- Guanosine 3'-diphosphate 5'-triphosphate <=> Guanosine 3',5'-bis(diphosphate). Guanosine 3'-diphosphate 5'-triphosphate + H2O <=> Guanosine 3',5'-bis(diphosphate) + Orthophosphate (R03409, EC 3.6.1.11, 3.6.1.40). Catalysed by exopolyphosphatase / guanosine-5'-triphosphate,3'-diphosphate pyrophosphatase: AL573_02555.
- Guanosine 3',5'-bis(diphosphate) <=> GDP. Guanosine 3',5'-bis(diphosphate) + H2O <=> GDP + Diphosphate (R00336, EC 3.1.7.2). Catalysed by guanosine-3',5'-bis(diphosphate) 3'-pyrophosphohydrolase: AL573_05270, AL573_05295, AL573_05325.
- IDP <=> ITP. ATP + IDP <=> ADP + ITP (R00722, EC 2.7.4.6). Catalysed by nucleoside-diphosphate kinase: ndk.
- dIDP <=> dITP. ATP + dIDP <=> ADP + dITP (R03530, EC 2.7.4.6). Catalysed by nucleoside-diphosphate kinase: ndk.

## Compounds on the reference map, across all species
ATP; ADP; CO2; Ammonia; AMP; GDP; Glycine; DNA; GTP; RNA; Glyoxylate; 3'-Phosphoadenylyl sulfate; Adenosine 3',5'-bisphosphate; Sulfate; L-Glutamine; ITP; Urea; IDP; D-Ribose 5-phosphate; 5-Phospho-alpha-D-ribose 1-diphosphate; IMP; dATP; GMP; Adenine; Carbamoyl phosphate; dADP; Oxalate; Adenosine; Adenylyl sulfate; Guanine; Hypoxanthine; dGTP; HCO3-; Inosine; ADP-ribose; Deoxyguanosine; dAMP; dGDP; dGMP; Urate; Xanthine; Guanosine; Allantoate; Deoxyadenosine; 3',5'-Cyclic AMP; (S)-Ureidoglycolate; alpha-D-Ribose 1-phosphate; Xanthosine 5'-phosphate; XTP; Oxalureate; 3',5'-Cyclic GMP; Guanosine 3',5'-bis(diphosphate); P1,P4-Bis(5'-adenosyl)tetraphosphate; P1,P4-Bis(5'-guanosyl) tetraphosphate; dIDP; dITP; 3'-AMP; Oxamate; Xanthosine; (S)-Ureidoglycine; (R)(-)-Allantoin; (S)-Allantoin; 2',3'-Cyclic AMP; N-Formiminoglycine; 5-Phosphoribosylamine; Aminoimidazole ribotide; Adenosine tetraphosphate; Inosine 5'-tetraphosphate; N6-(1,2-Dicarboxyethyl)-AMP; 5'-Phosphoribosylglycinamide; 5-Amino-4-imidazolecarboxyamide; 5'-Phosphoribosyl-N-formylglycinamide; P1,P4-Bis(5'-xanthosyl) tetraphosphate; Guanosine 3'-diphosphate 5'-triphosphate; 2-(Formamido)-N1-(5'-phosphoribosyl)acetamidine; 1-(5'-Phosphoribosyl)-5-amino-4-imidazolecarboxamide; 1-(5'-Phosphoribosyl)-5-formamido-4-imidazolecarboxamide; 1-(5-Phospho-D-ribosyl)-5-amino-4-imidazolecarboxylate; 1-(5'-Phosphoribosyl)-5-amino-4-(N-succinocarboxamide)-imidazole; 5-Aminoimidazole; Deoxyinosine; Urate-3-ribonucleoside; 5-Ureido-4-imidazole carboxylate; 5-Amino-4-imidazole carboxylate; Acetyl adenylate; Guanosine 3'-phosphate; 2',3'-Cyclic GMP; Imidazolone; 2'-Deoxyinosine 5'-phosphate; P1,P3-Bis(5'-adenosyl) triphosphate; 5'-Benzoylphosphoadenosine; 5'-Butyrylphosphoinosine; 5-Hydroxyisourate; 5-Hydroxy-2-oxo-4-ureido-2,5-dihydro-1H-imidazole-5-carboxylate; 5-Carboxyamino-1-(5-phospho-D-ribosyl)imidazole; N6-Succino-2-amino-2'-deoxyadenylate; dZMP; dZDP; dZTP; 8-Hydroxyadenine; 2,8-Dihydroxyadenine

## Modules complete in this genome
- Deoxyribonucleotide biosynthesis, ADP/GDP/CDP/UDP => dATP/dGTP/dCTP/dUTP (M00053)
- PRPP biosynthesis, ribose-5P => PRPP (M00005)

## Related pathways
- Pentose phosphate pathway; Arginine biosynthesis; Alanine, aspartate and glutamate metabolism; Glycine, serine and threonine metabolism; Glyoxylate and dicarboxylate metabolism; Thiamine metabolism; Folate biosynthesis
